Protein biosynthesis > ribosome biogenesis > large ribosomal subunit (LSU) > LSU proteome > component RPL23a
Avicennia marina, MapMan bin assignment (PLAZA 5.0)

Identifier: 17.1.2.1.24
Parent bin: Protein biosynthesis > ribosome biogenesis > large ribosomal subunit (LSU) > LSU proteome

Genes assigned to this bin (4):
MSTRG.10275, MSTRG.19111, MSTRG.26751, MSTRG.4239
